Organism: Granulicella rosea. Proteins placed by automatic annotation (unreviewed entries).

Sub-pathway: UDP-alpha-D-glucuronate from UDP-alpha-D-glucose
Step 1 of 1: UDP-glucose 6-dehydrogenase (EC 1.1.1.22). Genes: SAMN05421770_11517 (A0A239MLP0)
  UDP-alpha-D-glucose + 2 NAD(+) + H2O = UDP-alpha-D-glucuronate + 2 NADH + 3 H(+) [RHEA:23596]

Pathway: UDP-alpha-D-glucuronate biosynthesis (nucleotide-sugar biosynthesis) in Granulicella rosea.
